Cryptococcus neoformans var. grubii H99 (sysyboom/iCNG99): Sulfur metabolism
Organism: Cryptococcus neoformans
16 reactions and 13 genes.

1. ADP:sulfate adenylyltransferase (R00530_m), EC 2.7.7.5
   Sulfate + ADP -> Orthophosphate + Adenylyl sulfate  (mitochondria)
   Genes: CNAG_05226
   Note: homology;annotation

2. Succinyl-CoA:L-homoserine O-succinyltransferase (R01777_c), EC 2.3.1.46
   Succinyl-CoA + L-Homoserine -> O-Succinyl-L-homoserine + CoA  (cytoplasm)
   Genes: CNAG_05122
   Note: homology;annotation

3. O4-succinyl-L-homoserine:hydrogen sulfide S-(3-amino-3-carboxypropyl)transferase; (R01288_c), EC 2.5.1.48, 2.5.1.-
   O-Succinyl-L-homoserine + Hydrogen sulfide <-> Succinate + L-Homocysteine  (cytoplasm)
   Genes: CNAG_01609
   Note: homology;annotation

4. hydrogen-sulfide:NADP+ oxidoreductase (R00858_n), EC 1.8.1.2
   Sulfite + 3 NADPH + 3 H+ -> 3 NADP+ + Hydrogen sulfide + 3 H2O  (nucleus)
   Genes: CNAG_05070 or CNAG_03168
   Note: homology;annotation

5. Hydrogen-sulfide:ferredoxin oxidoreductase (R00859_n), EC 1.8.7.1
   Sulfite + 6 Reduced ferredoxin -> 6 Oxidized ferredoxin + Hydrogen sulfide + 3 H2O  (nucleus)
   Genes: CNAG_05070

6. ATP:sulfate adenylyltransferase (R00529_c), EC 2.7.7.4
   Sulfate + ATP <-> Diphosphate + Adenylyl sulfate  (cytoplasm)
   Genes: CNAG_04215
   Note: homology;annotation;merlin

7. ATP:adenylylsulfate 3'-phosphotransferase (R00509_c), EC 2.7.1.25
   ATP + Adenylyl sulfate -> H+ + ADP + 3'-Phosphoadenylyl sulfate  (cytoplasm)
   Genes: CNAG_02202
   Note: homology;annotation

8. 3'-phospho-5'-adenylyl sulfate 3'-phosphohydrolase (R00508_c), EC 3.1.3.7
   H2O + 3'-Phosphoadenylyl sulfate -> Orthophosphate + Adenylyl sulfate  (cytoplasm)
   Genes: CNAG_07354
   Note: homology;annotation

9. adenosine 3',5'-bisphosphate,sulfite:oxidized-thioredoxin oxidoreductase (3'-phosphoadenosine-5'-phosphosulfate -forming) (R02021_c), EC 1.8.4.8
   Thioredoxin + 3'-Phosphoadenylyl sulfate -> Thioredoxin disulfide + Sulfite + H+ + Adenosine 3',5'-bisphosphate  (cytoplasm)
   Genes: CNAG_03898
   Note: homology;annotation

10. hydrogen-sulfide:NADP+ oxidoreductase (R00858_c), EC 1.8.1.2
   Sulfite + 3 NADPH + 3 H+ -> 3 NADP+ + Hydrogen sulfide + 3 H2O  (cytoplasm)
   Genes: CNAG_05070 or CNAG_03168
   Note: homology;annotation

11. Hydrogen-sulfide:ferredoxin oxidoreductase (R00859_c), EC 1.8.7.1
   Sulfite + 6 Reduced ferredoxin -> 6 Oxidized ferredoxin + Hydrogen sulfide + 3 H2O  (cytoplasm)
   Genes: CNAG_05070

12. thiosulfate:cyanide sulfurtranserase (R01931_m), EC 2.8.1.1
   Thiosulfate + Hydrogen cyanide -> Thiocyanate + Sulfite + H+  (mitochondria)
   Genes: CNAG_01252
   Note: homology;annotation

13. hydrogen-sulfide:NADP+ oxidoreductase (R00858_m), EC 1.8.1.2
   Sulfite + 3 NADPH + 3 H+ -> 3 NADP+ + Hydrogen sulfide + 3 H2O  (mitochondria)
   Genes: CNAG_05070 or CNAG_03168
   Note: homology;annotation

14. O3-acetyl-L-serine:hydrogen-sulfide 2-amino-2-carboxyethyltransferase; (R00897_m), EC 2.5.1.47, 2.5.1.65
   O-Acetyl-L-serine + Hydrogen sulfide -> L-Cysteine + H+ + Acetate  (mitochondria)
   Genes: CNAG_05028 or CNAG_05611
   Note: homology;annotation

15. sulfide:glutathione,quinone oxidoreductase (R11929_m), EC 1.8.5.8
   Quinone + Hydrogen sulfide + H+ + Glutathione -> S-Sulfanylglutathione + Hydroquinone (C15603)  (mitochondria)
   Genes: CNAG_01981
   Note: homology;annotation

16. O4-succinyl-L-homoserine:hydrogen sulfide S-(3-amino-3-carboxypropyl)transferase; (R01288_m), EC 2.5.1.48, 2.5.1.-
   O-Succinyl-L-homoserine + Hydrogen sulfide <-> Succinate + L-Homocysteine  (mitochondria)
   Genes: CNAG_01609
   Note: homology;annotation

Genes: CNAG_07354, CNAG_05226, CNAG_05122, CNAG_05070, CNAG_03168, CNAG_05028, CNAG_05611, CNAG_04215, CNAG_03898, CNAG_02202, CNAG_01981, CNAG_01609, CNAG_01252